Heme A biosynthesis in Oricola thermophila

Class: Porphyrin-containing compound metabolism. Proteins placed by automatic annotation (unreviewed entries).

Sub-pathway: heme A from heme O
Step 1 of 1: heme a synthase (EC 1.17.99.9). Genes: ctaA (HTY61_07565, A0A6N1VL79)
  Fe(II)-heme o + 2 A + H2O = Fe(II)-heme a + 2 AH2 [RHEA:63388]
